Organism: Ruegeria profundi. Proteins placed by automatic annotation (unreviewed entries).

Sub-pathway: L-valine from pyruvate
Step 1 of 4: acetolactate synthase (EC 2.2.1.6). Genes: AVO44_02115 (A0A0X3U2P5), AVO44_02120 (A0A0X3U953)
  2 pyruvate + H(+) = (2S)-2-acetolactate + CO2 [RHEA:25249]
Step 2 of 4: ketol-acid reductoisomerase (NADP(+)) (EC 1.1.1.86); ketol-acid reductoisomerase [NAD(P)(+)] (EC 1.1.1.383). Genes: ilvC (AVO44_07075, A0A0X3TW46)
  (2R)-2,3-dihydroxy-3-methylbutanoate + NADP(+) = (2S)-2-acetolactate + NADPH + H(+) [RHEA:22068]
  (2R,3R)-2,3-dihydroxy-3-methylpentanoate + NADP(+) = (S)-2-ethyl-2-hydroxy-3-oxobutanoate + NADPH + H(+) [RHEA:13493]
Step 3 of 4: dihydroxy-acid dehydratase (EC 4.2.1.9). Genes: ilvD (AVO44_15040, A0A0X3TWA5)
  (2R,3R)-2,3-dihydroxy-3-methylpentanoate = (S)-3-methyl-2-oxopentanoate + H2O [RHEA:27694]
  (2R)-2,3-dihydroxy-3-methylbutanoate = 3-methyl-2-oxobutanoate + H2O [RHEA:24809]
Step 4 of 4: branched-chain-amino-acid transaminase (EC 2.6.1.42). Genes: ilvE (AVO44_17135, A0A0X3TNN7)
  L-valine + 2-oxoglutarate = 3-methyl-2-oxobutanoate + L-glutamate [RHEA:24813]
  L-leucine + 2-oxoglutarate = 4-methyl-2-oxopentanoate + L-glutamate [RHEA:18321]
  L-isoleucine + 2-oxoglutarate = (S)-3-methyl-2-oxopentanoate + L-glutamate [RHEA:24801]

Pathway: L-valine biosynthesis (amino-acid biosynthesis) in Ruegeria profundi.
